Redox homeostasis > reactive carbonyl scavenging > oxylipin carbonyl degradation
Lotus japonicus, MapMan bin assignment (MapMan store resource 543)

Identifier: 10.7.1
Parent bin: Redox homeostasis > reactive carbonyl scavenging
Child terms with annotated genes: Redox homeostasis > reactive carbonyl scavenging > oxylipin carbonyl degradation > plastidial oxoene reductase (ceQORH) (3); Redox homeostasis > reactive carbonyl scavenging > oxylipin carbonyl degradation > plastidial alkenal/alkenone oxidoreductase (AOR) (5)

Redox homeostasis > reactive carbonyl scavenging > oxylipin carbonyl degradation > plastidial oxoene reductase (ceQORH) (3):
- lotjagi3g1v0072300
- lotjagi3g1v0556000
- lotjagi2g1v0268200

Redox homeostasis > reactive carbonyl scavenging > oxylipin carbonyl degradation > plastidial alkenal/alkenone oxidoreductase (AOR) (5):
lotjagi1g1v0607000 lotjagi2g1v0246600 lotjagi2g1v0246800 lotjagi3g1v0431100 lotjagi4g1v0166000
